MapMan bin: External stimuli response > pathogen
Species: Prasinoderma coloniale
Database: MapMan bin assignment (PLAZA 5.0)
Identifier: 26.9
Parent bin: External stimuli response
Child terms with annotated genes: External stimuli response > pathogen > effector-triggered immunity (ETI) network (4); External stimuli response > pathogen > defense mechanisms (1)

External stimuli response > pathogen > effector-triggered immunity (ETI) network (4):
PRCOL_00001734 PRCOL_00002330 PRCOL_00003009 PRCOL_00004932

External stimuli response > pathogen > defense mechanisms (1):
PRCOL_00000645
